Ascorbate and aldarate metabolism in Serratia fonticola RB 25
Subsystem of AGORA2 Serratia fonticola RB 25, a genome-scale metabolic model of Serratia fonticola RB 25, version 2.01. It holds 6 reactions and 7 genes.

1. L-Arabinose:NAD+ 1-oxidoreductase (ANOX), EC 1.1.1.46
   L-arabinose + Nicotinamide adenine dinucleotide <=> L-Arabinono-1,4-lactone + proton + Nicotinamide adenine dinucleotide - reduced  (cytosol)
   Genes: g.214943.CDS.4432 or g.214943.CDS.4432

2. galactarate dehydratase (GALCTD), EC 4.2.1.42
   D-Galactarate => 5-Dehydro-4-deoxy-D-glucarate + Water  (cytosol)
   Genes: g.214943.CDS.3713 or (g.214943.CDS.2250 or g.214943.CDS.668 or g.214943.CDS.4116)

3. 5-dehydro-4-deoxyglucarate aldolase (GLCRAL), EC 4.1.2.20
   5-Dehydro-4-deoxy-D-glucarate => 2-Hydroxy-3-oxopropanoate + Pyruvate  (cytosol)
   Genes: g.214943.CDS.3083

4. 2-dehydro-3-deoxyglucarate aldolase (EC 4.1.2.20) (2DH3DGLCA)
   2-Hydroxy-3-oxopropanoate + Pyruvate <=> 2-Dehydro-3-deoxy-D-glucarate  (cytosol)
   Genes: g.214943.CDS.3083

5. glucarate dehydratase (GLCRD), EC 4.2.1.40
   D-glucarate(2-) => 5-Dehydro-4-deoxy-D-glucarate + Water  (cytosol)
   Genes: g.214943.CDS.3430

6. D-glucarate hydro-lyase (GLCRHL), EC 4.2.1.40
   D-glucarate(2-) => 2-Dehydro-3-deoxy-D-glucarate + Water  (cytosol)
   Genes: g.214943.CDS.3430